# Protein homeostasis > protein quality control > ER Quality Control (ERQC) machinery > BiP chaperone system > nucleotide exchange factor (Grp170)

Organism: Petunia axillaris
Source: MapMan bin assignment (PLAZA 5.0)

Genes assigned to this bin (1):
- Peaxi162Scf00833g00535

Identifier: 19.1.1.2.5
Parent bin: Protein homeostasis > protein quality control > ER Quality Control (ERQC) machinery > BiP chaperone system
